Vitamins and Cofactor Biosynthesis in Bartonella doshiae NCTC 12862 ATCC 700133
Subsystem of EMBL GEMs Bartonella doshiae NCTC 12862 ATCC 700133, a genome-scale metabolic model of Bartonella doshiae NCTC 12862 ATCC 700133. It holds 6 reactions and 3 genes.
The model file names no subsystems; reactions are grouped by the subsystem or pathway that their identifiers have in BiGG, VMH, KEGG or MetaCyc, so a group may be only a fragment of its pathway.

- 4-Amino-5-hydroxymethyl-2-methylpyrimidine + CTP => 4-Amino-2-methyl-5-phosphomethylpyrimidine + CDP + H+ in the cytosol. Hydroxymethylpyrimidine kinase (CTP), encoded by WP_024864239.1.
- 4-Amino-5-hydroxymethyl-2-methylpyrimidine + UTP => 4-Amino-2-methyl-5-phosphomethylpyrimidine + H+ + UDP in the cytosol. Hydroxymethylpyrimidine kinase (UTP), encoded by WP_024864239.1.
- 4-Amino-5-hydroxymethyl-2-methylpyrimidine + GTP => 4-Amino-2-methyl-5-phosphomethylpyrimidine + GDP + H+ in the cytosol. Hydroxymethylpyrimidine kinase (GTP), encoded by WP_024864239.1.
- 2-C-methyl-D-erythritol 2,4-cyclodiphosphate + H+ + Ferredoxin (reduced form 4:2) => 1-hydroxy-2-methyl-2-(E)-butenyl 4-diphosphate + H2O + Ferredoxin (oxidized form 4:2) in the cytosol. 2C-methyl-D-erythritol 2,4 cyclodiphosphate dehydratase, encoded by WP_004856383.1.
- FADH2 + H+ + 5,10-Methylenetetrahydrofolate => 5-Methyltetrahydrofolate + FAD in the cytosol. 5,10-methylenetetrahydrofolate reductase (FADH2) (EC 1.7.99.5), no gene assigned.
- D-4'-Phosphopantothenate + CTP + L-Cysteine => N-((R)-4-Phosphopantothenoyl)-L-cysteine + CDP + H+ + Phosphate in the cytosol. Phosphopantothenate-cysteine ligase (EC 6.3.2.5), encoded by WP_004856187.1.